# RNA processing > RNA 3'-end processing > snRNA maturation > DSP snRNA processing complex

Organism: Solanum tuberosum
Source: MapMan bin assignment (PLAZA 5.0)

RNA processing > RNA 3'-end processing > snRNA maturation > DSP snRNA processing complex > component DSP1 (1):
- LOC102586911 (uncharacterized LOC102586911)

RNA processing > RNA 3'-end processing > snRNA maturation > DSP snRNA processing complex > component DSP2 (1):
- LOC102588567 (integrator complex subunit 3)

RNA processing > RNA 3'-end processing > snRNA maturation > DSP snRNA processing complex > component DSP3/SIEL (1):
- LOC102599267 (protein SIEL)

RNA processing > RNA 3'-end processing > snRNA maturation > DSP snRNA processing complex > component DSP4 (1):
LOC102597081

RNA processing > RNA 3'-end processing > snRNA maturation > DSP snRNA processing complex > nuclease component CPSF73-I (1):
LOC102582676

Identifier: 16.3.2.1
Parent bin: RNA processing > RNA 3'-end processing > snRNA maturation
Child terms with annotated genes: RNA processing > RNA 3'-end processing > snRNA maturation > DSP snRNA processing complex > component DSP1 (1); RNA processing > RNA 3'-end processing > snRNA maturation > DSP snRNA processing complex > component DSP2 (1); RNA processing > RNA 3'-end processing > snRNA maturation > DSP snRNA processing complex > component DSP3/SIEL (1); RNA processing > RNA 3'-end processing > snRNA maturation > DSP snRNA processing complex > component DSP4 (1); RNA processing > RNA 3'-end processing > snRNA maturation > DSP snRNA processing complex > nuclease component CPSF73-I (1)
